A KEGG organism pathway
Organism: Candidatus Korarchaeum cryptofilum (Prokaryotes > Archaea > Thermoproteota > Korarchaeum)
Genes are placed on KEGG's reference pathway by orthology. The organism may not use every step.
Only part of this genome's gene assignments is listed here.

Reactions
Acetoacetyl-[acp] <=> (3R)-3-Hydroxybutanoyl-[acyl-carrier protein]. (3R)-3-Hydroxybutanoyl-[acyl-carrier protein] + NADP+ <=> Acetoacetyl-[acp] + NADPH + H+ (R04533, EC 1.1.1.100). Catalysed by 3-oxoacyl-[acyl-carrier protein] reductase: Kcr_0635, Kcr_0822, Kcr_0884.
3-Oxohexanoyl-[acp] <=> (3R)-3-Hydroxyhexanoyl-[acyl-carrier protein]. (3R)-3-Hydroxyhexanoyl-[acyl-carrier protein] + NADP+ <=> 3-Oxohexanoyl-[acp] + NADPH + H+ (R04953, EC 1.1.1.100). Catalysed by 3-oxoacyl-[acyl-carrier protein] reductase: Kcr_0635, Kcr_0822, Kcr_0884.
3-Oxooctanoyl-[acp] <=> (3R)-3-Hydroxyoctanoyl-[acyl-carrier protein]. (3R)-3-Hydroxyoctanoyl-[acyl-carrier protein] + NADP+ <=> 3-Oxooctanoyl-[acp] + NADPH + H+ (R04536, EC 1.1.1.100). Catalysed by 3-oxoacyl-[acyl-carrier protein] reductase: Kcr_0635, Kcr_0822, Kcr_0884.
3-Oxodecanoyl-[acp] <=> (3R)-3-Hydroxydecanoyl-[acyl-carrier protein]. (3R)-3-Hydroxydecanoyl-[acyl-carrier protein] + NADP+ <=> 3-Oxodecanoyl-[acp] + NADPH (R04534, EC 1.1.1.100). Catalysed by 3-oxoacyl-[acyl-carrier protein] reductase: Kcr_0635, Kcr_0822, Kcr_0884.
3-Oxododecanoyl-[acp] <=> (3R)-3-Hydroxydodecanoyl-[acyl-carrier protein]. (3R)-3-Hydroxydodecanoyl-[acyl-carrier protein] + NADP+ <=> 3-Oxododecanoyl-[acp] + NADPH + H+ (R04964, EC 1.1.1.100). Catalysed by 3-oxoacyl-[acyl-carrier protein] reductase: Kcr_0635, Kcr_0822, Kcr_0884.
3-Oxotetradecanoyl-[acp] <=> (3R)-3-Hydroxytetradecanoyl-[acyl-carrier protein]. (3R)-3-Hydroxytetradecanoyl-[acyl-carrier protein] + NADP+ <=> 3-Oxotetradecanoyl-[acp] + NADPH + H+ (R04566, EC 1.1.1.100). Catalysed by 3-oxoacyl-[acyl-carrier protein] reductase: Kcr_0635, Kcr_0822, Kcr_0884.
3-Oxohexadecanoyl-[acp] <=> (3R)-3-Hydroxypalmitoyl-[acyl-carrier protein]. (3R)-3-Hydroxypalmitoyl-[acyl-carrier protein] + NADP+ <=> 3-Oxohexadecanoyl-[acp] + NADPH + H+ (R04543, EC 1.1.1.100). Catalysed by 3-oxoacyl-[acyl-carrier protein] reductase: Kcr_0635, Kcr_0822, Kcr_0884.
3-Oxoacyl-[acyl-carrier protein] <=> (3R)-3-Hydroxyacyl-[acyl-carrier protein]. (3R)-3-Hydroxyacyl-[acyl-carrier protein] + NADP+ <=> 3-Oxoacyl-[acyl-carrier protein] + NADPH + H+ (R02767, EC 1.1.1.100). Catalysed by 3-oxoacyl-[acyl-carrier protein] reductase: Kcr_0635, Kcr_0822, Kcr_0884.
3-Oxostearoyl-[acp] <=> (3R)-3-Hydroxyoctadecanoyl-[acyl-carrier protein]. 3-Oxostearoyl-[acp] + NADPH + H+ <=> (3R)-3-Hydroxyoctadecanoyl-[acyl-carrier protein] + NADP+ (R07763, EC 1.1.1.100). Catalysed by 3-oxoacyl-[acyl-carrier protein] reductase: Kcr_0635, Kcr_0822, Kcr_0884.

This pathway is Fatty acid biosynthesis - Candidatus Korarchaeum cryptofilum.
KEGG pathway kcr00061
Class: Metabolism > Lipid metabolism
